L-serine biosynthesis in Lusitaniella coriacea LEGE 07157

Class: Amino-acid biosynthesis. Proteins placed by automatic annotation (unreviewed entries).

Sub-pathway: L-serine from 3-phospho-D-glycerate
Step 1 of 3: phosphoglycerate dehydrogenase (EC 1.1.1.95); 2-oxoglutarate reductase (EC 1.1.1.399). Genes: IQ249_09640 (A0A8J7DYN8)
  (2R)-3-phosphoglycerate + NAD(+) = 3-phosphooxypyruvate + NADH + H(+) [RHEA:12641]
  (R)-2-hydroxyglutarate + NAD(+) = 2-oxoglutarate + NADH + H(+) [RHEA:49612]
